Alanine, aspartate and glutamate metabolism in Lelliottia amnigena
Subsystem of Lelliottia_amnigena_S4_bc4_testmultiplegenomes (TheMEMOLab/SalmonMicrobialGenomeAtlas_SMGA), a genome-scale metabolic model of Lelliottia amnigena. It holds 19 reactions and 33 genes.
The model file names no subsystems; reactions are grouped by the subsystem or pathway that their identifiers have in BiGG, VMH, KEGG or MetaCyc, so a group may be only a fragment of its pathway.

- 2 ATP + H2O + CO2 + Ammonium → 3 H+ + 2 ADP + Phosphate + Carbamoyl phosphate in the cytosol. Carbon dioxide ammonia ligase ADP forming carbamate phosphorylating (EC 6.3.4.16, 6.3.4.16-), encoded by Lelliottia_amnigena_S4_bc4__testmultiplegenomes.RAST.CDS.1389.
- 2 H2O + NADP+ + 1-Pyrroline-5-carboxylate ⇌ H+ + NADPH + L-Glutamate in the cytosol. S 1 pyrroline 5 carboxylate NADP plus oxidoreductase (EC 1.5.1.12), encoded by Lelliottia_amnigena_S4_bc4__testmultiplegenomes.RAST.CDS.3937.
- NADP+ + 2 L-Glutamate ⇌ H+ + NADPH + 2-Oxoglutarate + L-Glutamine in the cytosol. L Glutamate NADP plus oxidoreductase transaminating (EC 1.4.1.13), encoded by Lelliottia_amnigena_S4_bc4__testmultiplegenomes.RAST.CDS.1834 and Lelliottia_amnigena_S4_bc4__testmultiplegenomes.RAST.CDS.1835.
- H2O + NADP+ + L-Glutamate ⇌ H+ + Ammonium + NADPH + 2-Oxoglutarate in the cytosol. L Glutamate NADP plus oxidoreductase deaminating (EC 1.4.1.3, 1.4.1.4), encoded by Lelliottia_amnigena_S4_bc4__testmultiplegenomes.RAST.CDS.1834 or Lelliottia_amnigena_S4_bc4__testmultiplegenomes.RAST.CDS.1835 or Lelliottia_amnigena_S4_bc4__testmultiplegenomes.RAST.CDS.4102.
- 2-Oxoglutarate + L-Alanine ⇌ Pyruvate + L-Glutamate in the cytosol. L Alanine 2 oxoglutarate aminotransferase (EC 2.6.1.2), encoded by Lelliottia_amnigena_S4_bc4__testmultiplegenomes.RAST.CDS.1006 or Lelliottia_amnigena_S4_bc4__testmultiplegenomes.RAST.CDS.945.
- ATP + Ammonium + L-Glutamate → H+ + ADP + Phosphate + L-Glutamine in the cytosol. L Glutamate ammonia ligase ADP forming (EC 6.3.1.2), encoded by Lelliottia_amnigena_S4_bc4__testmultiplegenomes.RAST.CDS.2331.
- H2O + L-Glutamine → Ammonium + L-Glutamate in the cytosol. L Glutamine amidohydrolase (EC 3.5.1.2, 3.5.1.38, 6.3.5.4), encoded by Lelliottia_amnigena_S4_bc4__testmultiplegenomes.RAST.CDS.4573 or Lelliottia_amnigena_S4_bc4__testmultiplegenomes.RAST.CDS.3052 or Lelliottia_amnigena_S4_bc4__testmultiplegenomes.RAST.CDS.3051.
- 2-Oxoglutarate + L-Aspartate ⇌ L-Glutamate + Oxaloacetate in the cytosol. L Aspartate 2 oxoglutarate aminotransferase (EC 2.6.1.1), encoded by Lelliottia_amnigena_S4_bc4__testmultiplegenomes.RAST.CDS.1273 or Lelliottia_amnigena_S4_bc4__testmultiplegenomes.RAST.CDS.2683 or (Lelliottia_amnigena_S4_bc4__testmultiplegenomes.RAST.CDS.3376 or Lelliottia_amnigena_S4_bc4__testmultiplegenomes.RAST.CDS.3505 or Lelliottia_amnigena_S4_bc4__testmultiplegenomes.RAST.CDS.4530 or Lelliottia_amnigena_S4_bc4__testmultiplegenomes.RAST.CDS.2958 or Lelliottia_amnigena_S4_bc4__testmultiplegenomes.RAST.CDS.3364 or Lelliottia_amnigena_S4_bc4__testmultiplegenomes.RAST.CDS.3847).
- L-Glutamine + D-Fructose 6-phosphate ⇌ L-Glutamate + D-Glucosamine 6-phosphate in the cytosol. L glutamine D fructose 6 phosphate isomerase deaminating (EC 2.6.1.16), encoded by Lelliottia_amnigena_S4_bc4__testmultiplegenomes.RAST.CDS.2374.
- 2-Oxoglutarate + 4-Aminobutanoate ⇌ L-Glutamate + Succinic semialdehyde in the cytosol. 4 aminobutanoate 2 oxoglutarate aminotransferase (EC 2.6.1.19), encoded by Lelliottia_amnigena_S4_bc4__testmultiplegenomes.RAST.CDS.2065.
- H2O + NAD+ + Succinic semialdehyde → 2 H+ + NADH + Succinate in the cytosol. Succinate semialdehyde NAD plus oxidoreductase (EC 1.2.1.16, 1.2.1.24), encoded by Lelliottia_amnigena_S4_bc4__testmultiplegenomes.RAST.CDS.4571 or Lelliottia_amnigena_S4_bc4__testmultiplegenomes.RAST.CDS.2964.
- H2O + NADP+ + Succinic semialdehyde → 2 H+ + NADPH + Succinate in the cytosol. Succinate semialdehyde NADP plus oxidoreductase (EC 1.2.1.16, 1.2.1.79), encoded by Lelliottia_amnigena_S4_bc4__testmultiplegenomes.RAST.CDS.1855 or Lelliottia_amnigena_S4_bc4__testmultiplegenomes.RAST.CDS.1856.
- ATP + H2O + L-Glutamine + L-Aspartate → 2 H+ + Diphosphate + AMP + L-Glutamate + L-Asparagine in the cytosol. L aspartate L glutamine amido ligase AMP forming (EC 6.3.5.4), encoded by Lelliottia_amnigena_S4_bc4__testmultiplegenomes.RAST.CDS.3601.
- H2O + L-Asparagine → Ammonium + L-Aspartate in the cytosol. L Asparagine amidohydrolase (EC 3.5.1.1, 3.5.1.38), encoded by Lelliottia_amnigena_S4_bc4__testmultiplegenomes.RAST.CDS.4097 or Lelliottia_amnigena_S4_bc4__testmultiplegenomes.RAST.CDS.4096.
- H2O + O2 + L-Aspartate → Ammonium + Hydrogen peroxide + Oxaloacetate in the cytosol. L Aspartic acid oxygen oxidoreductase deaminating (EC 1.4.3.16, 1.4.3.2), encoded by Lelliottia_amnigena_S4_bc4__testmultiplegenomes.RAST.CDS.1153.
- ATP + Ammonium + L-Aspartate → 2 H+ + Diphosphate + AMP + L-Asparagine in the cytosol. L aspartate ammonia ligase AMP forming (EC 6.3.1.1, 6.3.5.4), encoded by Lelliottia_amnigena_S4_bc4__testmultiplegenomes.RAST.CDS.2356.
- L-Aspartate ⇌ Ammonium + Fumarate in the cytosol. L Aspartate ammonia lyase (EC 3.5.1.38, 4.3.1.1), encoded by Lelliottia_amnigena_S4_bc4__testmultiplegenomes.RAST.CDS.2759.
- N(omega)-(L-Arginino)succinate ⇌ Fumarate + L-Arginine in the cytosol. 2 Nomega L argininosuccinate arginine lyase fumarate forming (EC 4.3.2.1), encoded by Lelliottia_amnigena_S4_bc4__testmultiplegenomes.RAST.CDS.2243.
- ATP + L-Aspartate + L-Citrulline → 2 H+ + Diphosphate + AMP + N(omega)-(L-Arginino)succinate in the cytosol. L Citrulline L aspartate ligase AMP forming (EC 6.3.4.5), encoded by Lelliottia_amnigena_S4_bc4__testmultiplegenomes.RAST.CDS.1783.